AGORA2 Collinsella aerofaciens ERR2230140: Heme synthesis
Organism: Collinsella aerofaciens ERR2230140
7 reactions and 1 gene.

1. Ferrochelatase, Cytosol
   Fe2+ + Protoporphyrin -> 2 proton + Protoheme  (cytosol)

2. glutamate-1-semialdehyde aminotransferase, EC 5.4.3.8
   L-Glutamate 1-semialdehyde <-> 5-Amino-4-oxopentanoate  (cytosol)

3. Porphobilinogen Synthase, EC 4.2.1.24
   2 5-Amino-4-oxopentanoate -> 2 Water + proton + Porphobilinogen  (cytosol)

4. Hydroxymethylbilane Synthase, EC 2.5.1.61, 4.3.1.8
   Water + 4 Porphobilinogen -> Hydroxymethylbilane + 4 Ammonium  (cytosol)

5. Uroporphyrinogen-Iii Synthase, EC 4.2.1.75
   Hydroxymethylbilane -> Water + Uroporphyrinogen III  (cytosol)

6. Uroporphyrinogen Decarboxylase (Uroporphyrinogen Iii), EC 4.1.1.37
   4 proton + Uroporphyrinogen III -> 4 Carbon dioxide + Coproporphyrinogen III  (cytosol)

7. Coproporphyrinogen Oxidase (O2 Required), EC 1.3.3.3
   Coproporphyrinogen III + 2 proton + O2 -> 2 Carbon dioxide + 2 Water + Protoporphyrinogen IX  (cytosol)
   Genes: ERR2230140.contigs.RAST.CDS.1953